Organism: Lelliottia steviae LST-1, genome GCF_015209785.1 (Gammaproteobacteria); 6 of 6 orthologous groups of one pathway present.

- RnfA, Na+-translocating ferredoxin:NAD+ oxidoreductase RNF, RnfA subunit (COG4657; EC 7.2.1.2): INR88_RS09180 (WP_062569985.1, 193 aa)
- RnfB, Na+-translocating ferredoxin:NAD+ oxidoreductase RNF, RnfB subunit (COG2878; EC 7.2.1.2): INR88_RS09185 (WP_062569984.1, 184 aa)
- RnfC, Na+-translocating ferredoxin:NAD+ oxidoreductase  RNF, RnfC subunit (COG4656; EC 7.2.1.2): INR88_RS09190 (WP_193987510.1, 838 aa)
- RnfD, Na+-translocating ferredoxin:NAD+ oxidoreductase  RNF, RnfD subunit (COG4658; EC 7.2.1.2): INR88_RS09195 (WP_193987511.1, 351 aa)
- RnfE, Na+-translocating ferredoxin:NAD+ oxidoreductase  RNF, RnfE subunit (COG4660; EC 7.2.1.2): INR88_RS09205 (WP_062569980.1, 232 aa)
- RnfG, Na+-translocating ferredoxin:NAD+ oxidoreductase RNF, RnfG subunit (COG4659; EC 7.2.1.2): INR88_RS09200 (WP_193987512.1, 212 aa)

Pathway or system: Na+-translocating Fd:NADH oxidoreductase.
